Organism: Glycine max
Source: MapMan bin assignment (MapMan store resource 533)

Genes assigned to this bin (2):
- LOC100779521 (sodium/proton antiporter 2)
- LOC100808095 (sodium/proton antiporter 1)

MapMan bin: Solute transport > carrier-mediated transport > IT superfamily > proton:sodium cation antiporter (NHD)
Identifier: 24.2.7.3
Parent bin: Solute transport > carrier-mediated transport > IT superfamily
